Organism: Polaribacter butkevichii. Proteins placed by automatic annotation (unreviewed entries).

Other members. Genes: BTO14_01650 (A0A2P6CAW1)

Pathway: purine nucleoside salvage (purine metabolism) in Polaribacter butkevichii.
